# ABC transporters - Pyrobaculum ferrireducens
KEGG pathway pyr02010
Organism: Pyrobaculum ferrireducens (Prokaryotes > Archaea > Thermoproteota > Pyrobaculum)
Derived from the reference map by orthology, which does not show that the pathway is active here.
Class: Environmental Information Processing > Membrane transport

[Interactions and regulation (reference wiring, genes placed by orthology)]
  Orthophosphate is linked to the complex of P186_2700 [pstB] + P186_2701 [pstA] + P186_2702 [pstC] + P186_2703 [pstS] (relation type not given).
  Molybdate/Tungstate is linked to the complex of P186_2484 [wtpC] + P186_2485 [wtpB] + P186_2486 [wtpA] (relation type not given).
  Tungstate is linked to the complex of P186_0914 [tupC] + P186_0915 [tupB] + P186_0916 [tupA] (relation type not given).
  Spermidine/Putrescine is linked to the complex of P186_1625 [potA] + P186_1624 [potB] + P186_2401 [potD] (relation type not given).
  Thiamine is linked to the complex of P186_1087 [thiQ] + P186_1088 [thiP] + P186_1089 [thiB] (relation type not given).
  Fe3+ is linked to the complex of P186_0922 [afuC] + P186_0921 [afuB] + P186_0840 [afuA] (relation type not given).
  Heme is linked to P186_1684 [ccmC] (relation type not given).
  Maltose/Maltodextrin is linked to P186_1776 [msmX]/P186_2625 [msmX] (relation type not given).
  Galactose oligosaccharide/Cyclomaltodextrin/Maltodextrin is linked to the complex of P186_1776 [msmX]/P186_2625 [msmX] + P186_0620 [ganQ] + P186_0619 [ganP] + P186_0618 [cycB] (relation type not given).
  L-Valine/L-Leucine/L-Isoleucine is linked to the complex of P186_0352 [livF] group (P186_0352 [livF], P186_1149 [livF], P186_1333 [livF], P186_2694 [livF]) + P186_0353 [livG] group (P186_0353 [livG], P186_1150 [livG], P186_1268 [livG], P186_2695 [livG]) + P186_0356 [livM] group (P186_0356 [livM], P186_1153 [livM], P186_1271 [livM], P186_2696 [livM]) + P186_0355 [livH] group (P186_0355 [livH], P186_1152 [livH], P186_1270 [livH], P186_2697 [livH]) + P186_0354 [livK] group (P186_0354 [livK], P186_1148 [livK], P186_1269 [livK], P186_1334 [livK], P186_2699 [livK]) (relation type not given).
  Melibiose/Raffinose/Isomaltotriose is linked to P186_1776 [msmX]/P186_2625 [msmX] (relation type not given).
  Mannitol/D-Sorbitol is linked to P186_1776 [msmX]/P186_2625 [msmX] (relation type not given).
  Sucrose/Maltose/alpha,alpha-Trehalose is linked to P186_1776 [msmX]/P186_2625 [msmX] (relation type not given).
  Cellobiose is linked to P186_1776 [msmX]/P186_2625 [msmX] (relation type not given).
  alpha-1,5-L-Arabinobiose/alpha-1,5-L-Arabinotriose/alpha-1,5-L-Arabinotetraose is linked to P186_1776 [msmX]/P186_2625 [msmX] (relation type not given).
  Chitobiose is linked to P186_1776 [msmX]/P186_2625 [msmX] (relation type not given).
  D-Glucose/L-Arabinose is linked to the complex of P186_2197 [glcU] + P186_2198 [glcT] + P186_2199 [glcS] (relation type not given).
  D-Glucose/D-Mannose is linked to P186_1776 [msmX]/P186_2625 [msmX] (relation type not given).
  Adenosine/Inosine/Uridine is linked to the complex of P186_1222 [bmpA] + P186_1225 [nupC]/P186_1438 [nupC] + P186_1223 [nupA]/P186_1436 [nupA] + P186_1224 [nupB]/P186_1437 [nupB] (relation type not given).

[Genes]
  P186_0916: hypothetical protein [K05772]
  P186_0915: hypothetical protein [K05773]
  P186_0914: sulfate transport system, ATP-binding protein, putative [K06857; EC 7.3.2.6]
  P186_2486: periplasmic binding protein [K15495]
  P186_2485: sulfate ABC transporter, permease protein, putative [K15496]
  P186_2484: ABC transporter ATP-binding protein, putative [K15497; EC 7.3.2.5, 7.3.2.6]
  P186_0840: hypothetical protein [K02012]
  P186_0921: hypothetical protein [K02011]
  P186_0922: transporter ATP-binding protein, putative [K02010; EC 7.2.2.7]
  P186_1089: ABC transporter, periplasmic binding protein, thiB subfamily [K02064]
  P186_1088: putative thiamine transport system permease protein [K02063]
  P186_1087: thiamine transport ATP-binding protein [K02062; EC 7.6.2.15]
  P186_2401: putrescine/spermidine binding protein, conjectural [K11069]
  P186_1624: binding-protein-dependent transport systems inner membrane component [K11071]
  P186_1625: spermidine/putrescine transport ATP-binding protein [K11072; EC 7.6.2.11]
  P186_1776: ABC transporter related protein [K10112; EC 7.5.2.-]
  P186_2625: multiple sugar-binding transport ATP-binding protein [K10112; EC 7.5.2.-]
  P186_0618: maltose ABC transporter [K15770]
  P186_0619: maltose ABC transporter, permease protein [K15771]
  P186_0620: maltose ABC transporter, permease protein [K15772]
  P186_1222: basic membrane lipoprotein [K07335]
  P186_1224: ribose ABC transporter, permease protein [K23535]
  P186_1437: ribose ABC transporter, permease protein [K23535]
  P186_1225: sugar transport permease protein [K23536]
  P186_1438: inner-membrane translocator [K23536]
  P186_1223: ribose ABC transport system ATP-binding protein [K23537]
  P186_1436: ABC transporter related protein [K23537]
  P186_2199: multiple sugar binding protein [K10196]
  P186_2198: hypothetical protein [K10197]
  P186_2197: multiple sugar transport permease protein [K10198]
  P186_2703: phosphate-binding periplasmic protein, putative [K02040]
  P186_2702: phosphate ABC transporter, permease protein [K02037]
  P186_2701: phosphate ABC transporter, permease protein [K02038]
  P186_2700: ABC transporter-like protein [K02036; EC 7.3.2.1]
  P186_0354: branched-chain amino acid binding protein [K01999]
  P186_1148: ABC-type branched-chain amino acid transport systems periplasmic component-like protein [K01999]
  P186_1269: branched-chain amino acid binding protein [K01999]
  P186_1334: branched-chain amino acid binding protein, putative [K01999]
  P186_2699: branched-chain amino acid binding protein [K01999]
  P186_0355: branched-chain amino acid transport permease protein [K01997]
  P186_1152: hypothetical protein [K01997]
  P186_1270: inner-membrane translocator [K01997]
  P186_2697: branched-chain amino acid transport permease protein [K01997]
  P186_0356: branched-chain amino acid transport permease protein [K01998]
  P186_1153: branched-chain amino acid ABC transporter permease protein [K01998]
  P186_1271: branched-chain amino acid transport permease protein [K01998]
  P186_2696: branched-chain amino acid transport permease protein [K01998]
  P186_0353: branched-chain amino acid transport ATP-binding protein [K01995]
  P186_1150: branched-chain amino acid ABC transporter, ATP-binding protein, putative [K01995]
  P186_1268: branched-chain amino acid transport ATP-binding protein [K01995]
  P186_2695: branched-chain amino acid transport ATP-binding protein [K01995]
  P186_0352: branched-chain amino acid transport [K01996]
  P186_1149: ABC transporter ATP-binding component [K01996]
  P186_1333: ABC transporter [K01996]
  P186_2694: branched-chain amino acid transport ATP-binding protein [K01996]
  P186_1684: cytochrome c assembly protein [K02195]
